One subsystem of 28087.13 (emmamglass/ProbioticsAndWomensHealth), a genome-scale metabolic model of Legionella sainthelensi: 10 reactions and 6 genes.
The model file names no subsystems; reactions are grouped by the subsystem or pathway that their identifiers have in BiGG, VMH, KEGG or MetaCyc, so a group may be only a fragment of its pathway.
Identifiers like amyy:YIM_13715 are KEGG genes, often of other species, which seem to stand in for this genome's matching genes.

- H2O + Chloroacetic acid <=> Cl- + Glycolate + H+ in the cytosol. Chloroacetic acid halidohydrolase (EC 3.8.1.2, 3.8.1.3), encoded by amyy:YIM_13715 or lsh:CAB17_14160 or lsh:CAB17_16690.
- 2,4,5-Trichloro-2,5-cyclohexadiene-1-ol + H2O <=> 2,5-Dichloro-2,5-cyclohexadiene-1,4-diol + H+ + Cl- in the cytosol. LINB2-RXN (EC 3.8.1.5), encoded by dia:Dtpsy_1592 or ome:OLMES_3894.
- 1,3,4,6-Tetrachloro-1,4-cyclohexadiene + H2O <=> H+ + Cl- + 2,4,5-Trichloro-2,5-cyclohexadiene-1-ol in the cytosol. 1,3,4,6-Tetrachloro-1,4-cyclohexadiene chlorohydrolase (EC 3.8.1.5), encoded by dia:Dtpsy_1592 or ome:OLMES_3894.
- beta-BHC + H2O <=> beta-2,3,4,5,6-Pentachlorocyclohexanol + H+ + Cl- in the cytosol. beta-hexachlorocyclohexane halidohydrolase (EC 3.8.1.5), encoded by dia:Dtpsy_1592 or ome:OLMES_3894.
- H2O + beta-2,3,4,5,6-Pentachlorocyclohexanol <=> beta-2,3,5,6-Tetrachloro-1,4-cyclohexanediol + H+ + Cl- in the cytosol. beta-2,3,4,5,6-Pentachlorocyclohexanol halidohydrolase (EC 3.8.1.5), encoded by dia:Dtpsy_1592 or ome:OLMES_3894.
- trans-4-Carboxymethylenebut-2-en-4-olide + H2O <=> Maleylacetate + H+ in the cytosol. 4-carboxymethylenebut-2-en-4-olide lactonohydrolase (EC 3.1.1.45), encoded by aba:Acid345_2787.
- 4-Carboxymethylenebut-2-en-4-olide + H2O <=> H+ + Maleylacetate in the cytosol. 4-Carboxymethylenebut-2-en-4-olide lactonohydrolase (EC 3.1.1.45), encoded by aba:Acid345_2787.
- 2,5-Dichloro-carboxymethylenebut-2-en-4-olide + H2O => 2,5-Dichloro-4-oxohex-2-enedioate + H+ in the cytosol. 4-carboxymethylenebut-2-en-4-olide lactonohydrolase (EC 3.1.1.45), encoded by aba:Acid345_2787.
- 2,3,5-Trichlorodienelactone + H2O => 2,3,5-Trichloromaleylacetate + H+ in the cytosol. 2,3,5-trichlorodienelactone lactonohydrolase (EC 3.1.1.45), encoded by aba:Acid345_2787.
- Protoanemonin + H2O <=> cis-Acetylacrylate + H+ in the cytosol. Protoanemonin lactonohydrolase (EC 3.1.1.45), encoded by aba:Acid345_2787.

Subsystem: Chlorocyclohexane and chlorobenzene degradation